AGORA2 Arcanobacterium haemolyticum DSM 20595: Propanoate metabolism
Organism: Arcanobacterium haemolyticum DSM 20595
7 reactions and 9 genes.

1. 2-Hydroxybutyrate:NAD+ Oxidoreductase, EC 1.1.1.27
   2-Hydroxybutyrate + NAD+ <=> 2-Oxobutanoate + H+ + NADH  (cytosol)
   Genes: g.2746.peg.529
   Rhea 36374; KEGG R01000; MetaNetX MNXR94796

2. 2-Oxobutanoate formate lyase, EC 2.3.1.54
   2-Oxobutanoate + CoA => Formate + Propanoyl-CoA  (cytosol)
   Genes: g.2746.peg.1494 or g.2746.peg.1347
   MetaNetX MNXR3938

3. Phosphate acetyltransferase, EC 2.3.1.8
   phosphate + Propanoyl-CoA => CoA + Propanoyl phosphate  (cytosol)
   Genes: g.2746.peg.235
   MetaNetX MNXR4501

4. Propionate kinase, EC 2.7.2.1
   ADP + Propanoyl phosphate <=> ATP + Propionate  (cytosol)
   Genes: g.2746.peg.336
   MetaNetX MNXR4375

5. S 2 Methyl 3 oxopropanoyl CoA pyruvate carboxyltransferase
   (S)-methylmalonyl-CoA(5-) + Pyruvate <=> Oxaloacetate + Propanoyl-CoA  (cytosol)
   Genes: g.2746.peg.229
   MetaNetX MNXR84576

6. Malonyl CoA pyruvate carboxytransferase
   Malonyl-CoA + Pyruvate <=> Acetyl-CoA + Oxaloacetate  (cytosol)
   Genes: g.2746.peg.229
   MetaNetX MNXR14578

7. Acetoacetyl Coenzyme A:Acetate Coa-Transferase, EC 6.2.1.16
   Acetoacetate + ATP + CoA => Acetoacetyl-CoA + AMP + Diphosphate  (cytosol)
   Genes: (g.2746.peg.1036 or g.2746.peg.614 or g.2746.peg.1722) and unknown gene
   Rhea 16120; KEGG R01357; MetaNetX MNXR95136

Genes: g.2746.peg.529, g.2746.peg.1036, g.2746.peg.614, g.2746.peg.1722, g.2746.peg.229, g.2746.peg.1494, g.2746.peg.1347, g.2746.peg.336, g.2746.peg.235